# Lipid metabolism > fatty acid metabolism > fatty acid degradation > alternative beta-oxidation

Organism: Manihot esculenta
Source: MapMan bin assignment (MapMan store resource 540)

Lipid metabolism > fatty acid metabolism > fatty acid degradation > alternative beta-oxidation > monofunctional enoyl-CoA hydratase (2):
LOC110607144, LOC110614577

Lipid metabolism > fatty acid metabolism > fatty acid degradation > alternative beta-oxidation > monofunctionial hydroxyacyl-CoA dehydrogenase (1):
- LOC110611131 (probable acyl-CoA dehydrogenase IBR3)

Identifier: 5.1.9.3
Parent bin: Lipid metabolism > fatty acid metabolism > fatty acid degradation
Child terms with annotated genes: Lipid metabolism > fatty acid metabolism > fatty acid degradation > alternative beta-oxidation > monofunctional enoyl-CoA hydratase (2); Lipid metabolism > fatty acid metabolism > fatty acid degradation > alternative beta-oxidation > monofunctionial hydroxyacyl-CoA dehydrogenase (1)
